Organism: Anopheles christyi. Proteins placed by automatic annotation (unreviewed entries).

Member: fructose-bisphosphatase (EC 3.1.3.11). Genes: ACHR007480 (A0A182K9P3)
  beta-D-fructose 1,6-bisphosphate + H2O = beta-D-fructose 6-phosphate + phosphate [RHEA:11064]
Member: triose-phosphate isomerase (EC 5.3.1.1). Genes: ACHR005012 (A0A182K2M8)
  D-glyceraldehyde 3-phosphate = dihydroxyacetone phosphate [RHEA:18585]
Other members. Genes: ACHR006213 (A0A182K628)

Pathway: gluconeogenesis (carbohydrate biosynthesis) in Anopheles christyi.
